Pathway: Vancomycin resistance - Rickettsia sp. MEAM1 (Bemisia tabaci)
KEGG pathway ric01502
Organism: Rickettsia sp. MEAM1 (Bemisia tabaci) (Prokaryotes > Bacteria > Alphaproteobacteria > Rickettsia)
The steps and any description are KEGG's general ones. This genome's genes are matched to them by orthology.
Only part of this genome's gene assignments is listed here.
Class: Human Diseases > Drug resistance: antimicrobial

Vancomycin (VCM) is a glycopeptide antibiotic agent that inhibits the synthesis of peptidolgycan in the production of bacterial cell walls. It is active in most Gram-positive bacteria and acts by binding to the D-Ala-D-Ala C-terminus of pentapeptide, thus blocking the addition of subunits to the peptidoglycan backbone. The resistance to VCM was first described among enterococci in the late 1980s in Europe. Subsequently, vancomycin-resistant enteococci (VRE) have been observed in many countries. The genes encoding resistance are carried on plasmids that can tranfer themselves from cell to cell and on tranponsons that can jump from plamids to the chromosome. Up to now, at least six resistance operon types are characterized, namely VanA, VanB, VanC, VanD, VanE and VanG. The VanA and VanB operons are detected on plasmids or in the chromosome, whereas the rest are found in the chromosome. In addition, Streptomyces, which is non-pathogenic, non-glycopeptide-producing actinomycete, also shows high-level resistance to VCM. In Streptomyces, novel genes (vanK and vanJ) are characterized with no counterparts found in the resistance clusters of pathogenic bacteria. The expression of vancomycin resistance pathway is induced by the VanS-VanR two component system, and D-Ala-D-Lac or D-Ala-D-Ser dipsipeptides are formed in place of D-Ala-D-Ala dipeptide. Thus, VCM cannot bind to pentadepsipeptide[D-Lac] or pentadepsipeptide[D-Ser]. The D-Ala-D-Lac variation shows high levels of resistance to VCM, especially in VanA type, wheras the D-Ala-D-Ser variation shows low levels of resistance. The modified pepidoglycan can interact with cross-linking enzymes (PBPs), thus cell wall is successfully formed.

## Genes
- BA173_01650: phospho-N-acetylmuramoyl-pentapeptide-transferase [K01000; EC 2.7.8.13]
- BA173_02125: alanine racemase [K01775; EC 5.1.1.1]
- BA173_06485: D-alanine--D-alanine ligase [K01921; EC 6.3.2.4]
- BA173_01240: UDP-N-acetylmuramoyl-tripeptide--D-alanyl-D-alanine ligase [K01929; EC 6.3.2.10]
- BA173_05925: undecaprenyldiphospho-muramoylpentapeptide beta-N-acetylglucosaminyltransferase [K02563; EC 2.4.1.227]
